CTP biosynthesis via salvage pathway in Salinispira pacifica

Class: Pyrimidine metabolism. Proteins placed by automatic annotation (unreviewed entries).

Sub-pathway: CTP from cytidine
Step 1 of 3: uridine/cytidine kinase (EC 2.7.1.48). Genes: udk (L21SP2_2814, V5WKU7)
  uridine + ATP = UMP + ADP + H(+) [RHEA:16825]
  cytidine + ATP = CMP + ADP + H(+) [RHEA:24674]
